# Fatty acid biosynthesis - Slackia heliotrinireducens
KEGG pathway shi00061
Organism: Slackia heliotrinireducens (Prokaryotes > Bacteria > Actinomycetota > Slackia)
Genes are placed on KEGG's reference pathway by orthology. The organism may not use every step.
Class: Metabolism > Lipid metabolism

## Fatty acid biosynthesis, elongation (module M00083, complete in this genome)
(1) Acetyl-[acyl-carrier protein] + Malonyl-[acyl-carrier protein] => Acetoacetyl-[acp]. Acetyl-[acyl-carrier protein] + Malonyl-[acyl-carrier protein] <=> Acetoacetyl-[acp] + CO2 + Acyl-carrier protein (R04355, EC 2.3.1.179). Catalysed by 3-oxoacyl-[acyl-carrier-protein] synthase II: Shel_01080.
(2) Acetoacetyl-[acp] <=> (3R)-3-Hydroxybutanoyl-[acyl-carrier protein]. (3R)-3-Hydroxybutanoyl-[acyl-carrier protein] + NADP+ <=> Acetoacetyl-[acp] + NADPH + H+ (R04533, EC 1.1.1.100). Catalysed by 3-oxoacyl-[acyl-carrier protein] reductase: Shel_01070.
(3) (3R)-3-Hydroxybutanoyl-[acyl-carrier protein] <=> But-2-enoyl-[acyl-carrier protein]. (3R)-3-Hydroxybutanoyl-[acyl-carrier protein] <=> But-2-enoyl-[acyl-carrier protein] + H2O (R04428, EC 4.2.1.59). Catalysed by 3-hydroxyacyl-[acyl-carrier-protein] dehydratase: Shel_01100.
(4) But-2-enoyl-[acyl-carrier protein] <=> Butyryl-[acp]. Butyryl-[acp] + NAD+ <=> But-2-enoyl-[acyl-carrier protein] + NADH + H+ (R04429, EC 1.3.1.9). Catalysed by enoyl-[acyl-carrier protein] reductase II: Shel_01050.
(5) Butyryl-[acp] + Malonyl-[acyl-carrier protein] => 3-Oxohexanoyl-[acp]. Butyryl-[acp] + Malonyl-[acyl-carrier protein] <=> 3-Oxohexanoyl-[acp] + CO2 + Acyl-carrier protein (R04952, EC 2.3.1.179). Catalysed by 3-oxoacyl-[acyl-carrier-protein] synthase II: Shel_01080.
(6) 3-Oxohexanoyl-[acp] <=> (3R)-3-Hydroxyhexanoyl-[acyl-carrier protein]. (3R)-3-Hydroxyhexanoyl-[acyl-carrier protein] + NADP+ <=> 3-Oxohexanoyl-[acp] + NADPH + H+ (R04953, EC 1.1.1.100). Catalysed by 3-oxoacyl-[acyl-carrier protein] reductase: Shel_01070.
(7) (3R)-3-Hydroxyhexanoyl-[acyl-carrier protein] <=> trans-Hex-2-enoyl-[acp]. (3R)-3-Hydroxyhexanoyl-[acyl-carrier protein] <=> trans-Hex-2-enoyl-[acp] + H2O (R04954, EC 4.2.1.59). Catalysed by 3-hydroxyacyl-[acyl-carrier-protein] dehydratase: Shel_01100.
(8) trans-Hex-2-enoyl-[acp] <=> Hexanoyl-[acp]. Hexanoyl-[acp] + NAD+ <=> trans-Hex-2-enoyl-[acp] + NADH + H+ (R04955, EC 1.3.1.9). Catalysed by enoyl-[acyl-carrier protein] reductase II: Shel_01050.
(9) Hexanoyl-[acp] + Malonyl-[acyl-carrier protein] => 3-Oxooctanoyl-[acp]. Hexanoyl-[acp] + Malonyl-[acyl-carrier protein] <=> 3-Oxooctanoyl-[acp] + CO2 + Acyl-carrier protein (R04957, EC 2.3.1.179). Catalysed by 3-oxoacyl-[acyl-carrier-protein] synthase II: Shel_01080.
(10) 3-Oxooctanoyl-[acp] <=> (3R)-3-Hydroxyoctanoyl-[acyl-carrier protein]. (3R)-3-Hydroxyoctanoyl-[acyl-carrier protein] + NADP+ <=> 3-Oxooctanoyl-[acp] + NADPH + H+ (R04536, EC 1.1.1.100). Catalysed by 3-oxoacyl-[acyl-carrier protein] reductase: Shel_01070.
(11) (3R)-3-Hydroxyoctanoyl-[acyl-carrier protein] <=> trans-Oct-2-enoyl-[acp]. (3R)-3-Hydroxyoctanoyl-[acyl-carrier protein] <=> trans-Oct-2-enoyl-[acp] + H2O (R04537, EC 4.2.1.59). Catalysed by 3-hydroxyacyl-[acyl-carrier-protein] dehydratase: Shel_01100.
(12) trans-Oct-2-enoyl-[acp] <=> Octanoyl-[acp]. Octanoyl-[acp] + NAD+ <=> trans-Oct-2-enoyl-[acp] + NADH + H+ (R04958, EC 1.3.1.9). Catalysed by enoyl-[acyl-carrier protein] reductase II: Shel_01050.
(13) Octanoyl-[acp] + Malonyl-[acyl-carrier protein] => 3-Oxodecanoyl-[acp]. Octanoyl-[acp] + Malonyl-[acyl-carrier protein] <=> 3-Oxodecanoyl-[acp] + CO2 + Acyl-carrier protein (R04960, EC 2.3.1.179). Catalysed by 3-oxoacyl-[acyl-carrier-protein] synthase II: Shel_01080.
(14) 3-Oxodecanoyl-[acp] <=> (3R)-3-Hydroxydecanoyl-[acyl-carrier protein]. (3R)-3-Hydroxydecanoyl-[acyl-carrier protein] + NADP+ <=> 3-Oxodecanoyl-[acp] + NADPH (R04534, EC 1.1.1.100). Catalysed by 3-oxoacyl-[acyl-carrier protein] reductase: Shel_01070.
(15) (3R)-3-Hydroxydecanoyl-[acyl-carrier protein] <=> trans-Dec-2-enoyl-[acp]. (3R)-3-Hydroxydecanoyl-[acyl-carrier protein] <=> trans-Dec-2-enoyl-[acp] + H2O (R04535, EC 4.2.1.59). Catalysed by 3-hydroxyacyl-[acyl-carrier-protein] dehydratase: Shel_01100.
(16) trans-Dec-2-enoyl-[acp] <=> Decanoyl-[acp]. Decanoyl-[acp] + NAD+ <=> trans-Dec-2-enoyl-[acp] + NADH + H+ (R04961, EC 1.3.1.9). Catalysed by enoyl-[acyl-carrier protein] reductase II: Shel_01050.
(17) Decanoyl-[acp] + Malonyl-[acyl-carrier protein] => 3-Oxododecanoyl-[acp]. Decanoyl-[acp] + Malonyl-[acyl-carrier protein] <=> 3-Oxododecanoyl-[acp] + CO2 + Acyl-carrier protein (R04963, EC 2.3.1.179). Catalysed by 3-oxoacyl-[acyl-carrier-protein] synthase II: Shel_01080.
(18) 3-Oxododecanoyl-[acp] <=> (3R)-3-Hydroxydodecanoyl-[acyl-carrier protein]. (3R)-3-Hydroxydodecanoyl-[acyl-carrier protein] + NADP+ <=> 3-Oxododecanoyl-[acp] + NADPH + H+ (R04964, EC 1.1.1.100). Catalysed by 3-oxoacyl-[acyl-carrier protein] reductase: Shel_01070.
(19) (3R)-3-Hydroxydodecanoyl-[acyl-carrier protein] <=> trans-Dodec-2-enoyl-[acp]. (3R)-3-Hydroxydodecanoyl-[acyl-carrier protein] <=> trans-Dodec-2-enoyl-[acp] + H2O (R04965, EC 4.2.1.59). Catalysed by 3-hydroxyacyl-[acyl-carrier-protein] dehydratase: Shel_01100.
(20) trans-Dodec-2-enoyl-[acp] <=> Dodecanoyl-[acyl-carrier protein]. Dodecanoyl-[acyl-carrier protein] + NAD+ <=> trans-Dodec-2-enoyl-[acp] + NADH + H+ (R04724, EC 1.3.1.9). Catalysed by enoyl-[acyl-carrier protein] reductase II: Shel_01050.
(21) Dodecanoyl-[acyl-carrier protein] + Malonyl-[acyl-carrier protein] => 3-Oxotetradecanoyl-[acp]. Dodecanoyl-[acyl-carrier protein] + Malonyl-[acyl-carrier protein] <=> 3-Oxotetradecanoyl-[acp] + CO2 + Acyl-carrier protein (R04726, EC 2.3.1.179). Catalysed by 3-oxoacyl-[acyl-carrier-protein] synthase II: Shel_01080.
(22) 3-Oxotetradecanoyl-[acp] <=> (3R)-3-Hydroxytetradecanoyl-[acyl-carrier protein]. (3R)-3-Hydroxytetradecanoyl-[acyl-carrier protein] + NADP+ <=> 3-Oxotetradecanoyl-[acp] + NADPH + H+ (R04566, EC 1.1.1.100). Catalysed by 3-oxoacyl-[acyl-carrier protein] reductase: Shel_01070.
(23) (3R)-3-Hydroxytetradecanoyl-[acyl-carrier protein] <=> trans-Tetradec-2-enoyl-[acp]. (3R)-3-Hydroxytetradecanoyl-[acyl-carrier protein] <=> trans-Tetradec-2-enoyl-[acp] + H2O (R04568, EC 4.2.1.59). Catalysed by 3-hydroxyacyl-[acyl-carrier-protein] dehydratase: Shel_01100.
(24) trans-Tetradec-2-enoyl-[acp] <=> Tetradecanoyl-[acp]. Tetradecanoyl-[acp] + NAD+ <=> trans-Tetradec-2-enoyl-[acp] + NADH + H+ (R04966, EC 1.3.1.9). Catalysed by enoyl-[acyl-carrier protein] reductase II: Shel_01050.
(25) Tetradecanoyl-[acp] + Malonyl-[acyl-carrier protein] => 3-Oxohexadecanoyl-[acp]. Tetradecanoyl-[acp] + Malonyl-[acyl-carrier protein] <=> 3-Oxohexadecanoyl-[acp] + CO2 + Acyl-carrier protein (R04968, EC 2.3.1.179). Catalysed by 3-oxoacyl-[acyl-carrier-protein] synthase II: Shel_01080.
(26) 3-Oxohexadecanoyl-[acp] <=> (3R)-3-Hydroxypalmitoyl-[acyl-carrier protein]. (3R)-3-Hydroxypalmitoyl-[acyl-carrier protein] + NADP+ <=> 3-Oxohexadecanoyl-[acp] + NADPH + H+ (R04543, EC 1.1.1.100). Catalysed by 3-oxoacyl-[acyl-carrier protein] reductase: Shel_01070.
(27) (3R)-3-Hydroxypalmitoyl-[acyl-carrier protein] <=> trans-Hexadec-2-enoyl-[acp]. (3R)-3-Hydroxypalmitoyl-[acyl-carrier protein] <=> trans-Hexadec-2-enoyl-[acp] + H2O (R04544, EC 4.2.1.59). Catalysed by 3-hydroxyacyl-[acyl-carrier-protein] dehydratase: Shel_01100.
(28) trans-Hexadec-2-enoyl-[acp] <=> Hexadecanoyl-[acp]. Hexadecanoyl-[acp] + NAD+ <=> trans-Hexadec-2-enoyl-[acp] + NADH + H+ (R04969, EC 1.3.1.9). Catalysed by enoyl-[acyl-carrier protein] reductase II: Shel_01050.

## Fatty acid biosynthesis, initiation (module M00082, partly present)
(1) Acetyl-CoA <=> Malonyl-CoA. ATP + Acetyl-CoA + HCO3- <=> ADP + Orthophosphate + Malonyl-CoA (R00742, EC 6.4.1.2). Catalysed by acetyl-CoA carboxylase, biotin carboxylase subunit: Shel_01110, Shel_07980; acetyl-CoA carboxylase carboxyl transferase subunit alpha: Shel_01130; acetyl-CoA carboxylase carboxyl transferase subunit beta: Shel_01120; acetyl-CoA carboxylase biotin carboxyl carrier protein: Shel_01090.
(2) Malonyl-CoA => Malonyl-[acyl-carrier protein]. Malonyl-CoA + Acyl-carrier protein <=> CoA + Malonyl-[acyl-carrier protein] (R01626, EC 2.3.1.39). Catalysed by [acyl-carrier-protein] S-malonyltransferase: Shel_01060.
(3) From the substrate of step 1: Acetyl-CoA => Acetyl-[acyl-carrier protein]. Reaction R01624. No gene is listed for this step.
(4) Acetyl-[acyl-carrier protein] + Malonyl-[acyl-carrier protein] => Acetoacetyl-[acp]. Reaction R04355 (Shel_01080), as in step 1 of module M00083.

## Further reactions
  Hexadecanoic acid => Palmitoyl-CoA. ATP + Hexadecanoic acid + CoA <=> AMP + Palmitoyl-CoA + Diphosphate (R01280, EC 6.2.1.3). Catalysed by long-chain-fatty-acid---CoA ligase: Shel_23800.
  Acyl-[acyl-carrier protein] + Malonyl-[acyl-carrier protein] => 3-Oxoacyl-[acyl-carrier protein]. Acyl-[acyl-carrier protein] + Malonyl-[acyl-carrier protein] <=> 3-Oxoacyl-[acyl-carrier protein] + CO2 + Acyl-carrier protein (R02768, EC 2.3.1.179). Catalysed by 3-oxoacyl-[acyl-carrier-protein] synthase II: Shel_01080.
  3-Oxoacyl-[acyl-carrier protein] <=> (3R)-3-Hydroxyacyl-[acyl-carrier protein]. (3R)-3-Hydroxyacyl-[acyl-carrier protein] + NADP+ <=> 3-Oxoacyl-[acyl-carrier protein] + NADPH + H+ (R02767, EC 1.1.1.100). Catalysed by 3-oxoacyl-[acyl-carrier protein] reductase: Shel_01070.
  (3R)-3-Hydroxyacyl-[acyl-carrier protein] <=> trans-2,3-Dehydroacyl-[acyl-carrier protein]. (3R)-3-Hydroxyacyl-[acyl-carrier protein] <=> trans-2,3-Dehydroacyl-[acyl-carrier protein] + H2O (R10208, EC 4.2.1.59). Catalysed by 3-hydroxyacyl-[acyl-carrier-protein] dehydratase: Shel_01100.
  trans-2,3-Dehydroacyl-[acyl-carrier protein] <=> Acyl-[acyl-carrier protein]. Acyl-[acyl-carrier protein] + NAD+ <=> trans-2,3-Dehydroacyl-[acyl-carrier protein] + NADH + H+ (R01403, EC 1.3.1.9). Catalysed by enoyl-[acyl-carrier protein] reductase II: Shel_01050.
  Hexadecanoyl-[acp] + Malonyl-[acyl-carrier protein] => 3-Oxostearoyl-[acp]. Hexadecanoyl-[acp] + Malonyl-[acyl-carrier protein] <=> 3-Oxostearoyl-[acp] + Acyl-carrier protein + CO2 (R07762, EC 2.3.1.179). Catalysed by 3-oxoacyl-[acyl-carrier-protein] synthase II: Shel_01080.
  3-Oxostearoyl-[acp] <=> (3R)-3-Hydroxyoctadecanoyl-[acyl-carrier protein]. 3-Oxostearoyl-[acp] + NADPH + H+ <=> (3R)-3-Hydroxyoctadecanoyl-[acyl-carrier protein] + NADP+ (R07763, EC 1.1.1.100). Catalysed by 3-oxoacyl-[acyl-carrier protein] reductase: Shel_01070.
  (3R)-3-Hydroxyoctadecanoyl-[acyl-carrier protein] <=> (2E)-Octadecenoyl-[acp]. (3R)-3-Hydroxyoctadecanoyl-[acyl-carrier protein] <=> (2E)-Octadecenoyl-[acp] + H2O (R07764, EC 2.3.1.-, 4.2.1.-). Catalysed by 3-hydroxyacyl-[acyl-carrier-protein] dehydratase: Shel_01100.
  (2E)-Octadecenoyl-[acp] <=> Octadecanoyl-[acyl-carrier protein]. (2E)-Octadecenoyl-[acp] + NADH + H+ <=> Octadecanoyl-[acyl-carrier protein] + NAD+ (R07765, EC 1.3.1.9). Catalysed by enoyl-[acyl-carrier protein] reductase II: Shel_01050.
  Long-chain fatty acid => Long-chain acyl-CoA. ATP + Long-chain fatty acid + CoA <=> AMP + Diphosphate + Long-chain acyl-CoA (R00390, EC 6.2.1.3). Catalysed by long-chain-fatty-acid---CoA ligase: Shel_23800.

## Other genes on the map
  Shel_01040: acyl carrier protein [K02078]
  Shel_11200: hypothetical protein [K02078]
  Shel_23640: phosphopantetheine-containing protein [K02078]

## Compounds on the reference map, across all species
Acetyl-CoA; Malonyl-CoA; Palmitoyl-CoA; Acyl-[acyl-carrier protein]; Acyl-carrier protein; Hexadecanoic acid; Malonate; Long-chain fatty acid; 3-Oxoacyl-[acyl-carrier protein]; trans-2,3-Dehydroacyl-[acyl-carrier protein]; (9Z)-Octadecenoic acid; Oleoyl-[acyl-carrier protein]; Malonyl-[acyl-carrier protein]; (3R)-3-Hydroxyacyl-[acyl-carrier protein]; Octadecanoic acid; Decanoic acid; Dodecanoic acid; Long-chain acyl-CoA; Acetyl-[acyl-carrier protein]; Octadecanoyl-[acyl-carrier protein]; cis-Dec-3-enoyl-[acp]; But-2-enoyl-[acyl-carrier protein]; (3R)-3-Hydroxybutanoyl-[acyl-carrier protein]; (3R)-3-Hydroxydecanoyl-[acyl-carrier protein]; (3R)-3-Hydroxyoctanoyl-[acyl-carrier protein]; (3R)-3-Hydroxypalmitoyl-[acyl-carrier protein]; (3R)-3-Hydroxytetradecanoyl-[acyl-carrier protein]; Dodecanoyl-[acyl-carrier protein]; Acetoacetyl-[acp]; Butyryl-[acp]; 3-Oxohexanoyl-[acp]; (3R)-3-Hydroxyhexanoyl-[acyl-carrier protein]; trans-Hex-2-enoyl-[acp]; Hexanoyl-[acp]; 3-Oxooctanoyl-[acp]; trans-Oct-2-enoyl-[acp]; Octanoyl-[acp]; 3-Oxodecanoyl-[acp]; trans-Dec-2-enoyl-[acp]; Decanoyl-[acp]; 3-Oxododecanoyl-[acp]; (3R)-3-Hydroxydodecanoyl-[acyl-carrier protein]; trans-Dodec-2-enoyl-[acp]; 3-Oxotetradecanoyl-[acp]; trans-Tetradec-2-enoyl-[acp]; Tetradecanoyl-[acp]; 3-Oxohexadecanoyl-[acp]; trans-Hexadec-2-enoyl-[acp]; Hexadecanoyl-[acp]; Octanoic acid; Tetradecanoic acid; (9Z)-Hexadecenoic acid; 3-Oxostearoyl-[acp]; (3R)-3-Hydroxyoctadecanoyl-[acyl-carrier protein]; (2E)-Octadecenoyl-[acp]; Hexadecenoyl-[acyl-carrier protein]; Long-chain acyl-[acyl-carrier protein]; n-7 Unsaturated acyl-[acyl-carrier protein]

## Modules complete in this genome
  beta-Oxidation, acyl-CoA synthesis (M00086)
  Fatty acid biosynthesis, elongation (M00083)

## Related pathways
  Citrate cycle (TCA cycle); Fatty acid elongation; Fatty acid degradation; Glycerolipid metabolism; Glycerophospholipid metabolism; Pyruvate metabolism; Lipoic acid metabolism
